Cellular respiration > oxidative phosphorylation > NADH dehydrogenase complex > module Q (electron output)
Malus domestica, MapMan bin assignment (PLAZA 5.0)

Identifier: 2.4.1.2
Parent bin: Cellular respiration > oxidative phosphorylation > NADH dehydrogenase complex
Child terms with annotated genes: Cellular respiration > oxidative phosphorylation > NADH dehydrogenase complex > module Q (electron output) > component NQO6/PSST (2); Cellular respiration > oxidative phosphorylation > NADH dehydrogenase complex > module Q (electron output) > component NQO9/TYKY (2)

Cellular respiration > oxidative phosphorylation > NADH dehydrogenase complex > module Q (electron output) > component NQO6/PSST (2):
- MD08G1044100
- MD15G1061400

Cellular respiration > oxidative phosphorylation > NADH dehydrogenase complex > module Q (electron output) > component NQO9/TYKY (2):
MD05G1066300 MD10G1076300
